One subsystem of EMBL GEMs Hymenobacter daecheongensis DSM 21074, a genome-scale metabolic model of Hymenobacter daecheongensis DSM 21074: 3 reactions and 2 genes.
The model file names no subsystems; reactions are grouped by the subsystem or pathway that their identifiers have in BiGG, VMH, KEGG or MetaCyc, so a group may be only a fragment of its pathway.

1. Starch hydrolysis by alpha-1,4-amylase and alpha-1,6 pullulanase
   499 H2O + Starch n=1200 repeat units (300 repeat units amylose, 900 repeat units amylopectin, corresponds to potatoe starch) => 100 D-Glucose + 100 Maltose + 300 Maltotriose  (extracellular space)
   Genes: WP_084538734.1 and WP_084538772.1

2. Amylose hydrolysis by alpha-1,4-amylase
   199 H2O + Amylose (n=300 repeat units, alpha-1,4-glc) => 100 D-Glucose + 100 Maltose  (extracellular space)
   Genes: WP_084538772.1

3. Pullulane hydrolysis by alpha-1,6 pullulanase and ?
   399 H2O + Pullulan (n=1200 repeat units, alpha-1,4 and alph-1,6 bounds) => 400 Maltotriose  (extracellular space)
   Genes: WP_084538734.1

Genes: WP_084538734.1, WP_084538772.1

Subsystem: Starch metabolism